Pentose phosphate pathway - Chlamydia crocodili
KEGG pathway ccrd00030
Organism: Chlamydia crocodili (Prokaryotes > Bacteria > Chlamydiota > Chlamydia)
Derived from the reference map by orthology, which does not show that the pathway is active here.
Only part of this genome's gene assignments is listed here.
Class: Metabolism > Carbohydrate metabolism

The pentose phosphate pathway is a process of glucose turnover that produces NADPH as reducing equivalents and pentoses as essential parts of nucleotides. There are two different phases in the pathway. One is irreversible oxidative phase in which glucose-6P is converted to ribulose-5P by oxidative decarboxylation, and NADPH is generated. The other is reversible non-oxidative phase in which phosphorylated sugars are interconverted to generate xylulose-5P, ribulose-5P, and ribose-5P. Phosphoribosyl pyrophosphate (PRPP) formed from ribose-5P is an activated compound used in the biosynthesis of histidine and purine/pyrimidine nucleotides. This pathway map also shows the Entner-Doudoroff pathway where 6-P-gluconate is dehydrated and then cleaved into pyruvate and glyceraldehyde-3P.

## Pentose phosphate pathway (Pentose phosphate cycle) (module M00004, complete in this genome)
Step 1: beta-D-Glucose 6-phosphate => D-Glucono-1,5-lactone 6-phosphate. beta-D-Glucose 6-phosphate + NADP+ <=> D-Glucono-1,5-lactone 6-phosphate + NADPH + H+ (R02736, EC 1.1.1.363, 1.1.1.49). Catalysed by glucose-6-phosphate 1-dehydrogenase: H9Q19_05205. Alternatively: beta-D-Glucose 6-phosphate + NAD+ <=> D-Glucono-1,5-lactone 6-phosphate + NADH + H+ (R10907, EC 1.1.1.363). Catalysed by glucose-6-phosphate 1-dehydrogenase: H9Q19_05205.
Step 2: D-Glucono-1,5-lactone 6-phosphate => 6-Phospho-D-gluconate. D-Glucono-1,5-lactone 6-phosphate + H2O <=> 6-Phospho-D-gluconate (R02035, EC 3.1.1.31). Catalysed by 6-phosphogluconolactonase: pgl (H9Q19_05200).
Step 3: 6-Phospho-D-gluconate => D-Ribulose 5-phosphate. 6-Phospho-D-gluconate + NADP+ <=> D-Ribulose 5-phosphate + CO2 + NADPH + H+ (R01528, EC 1.1.1.44). Catalysed by 6-phosphogluconate dehydrogenase: gnd (H9Q19_04650). Alternatively: 6-Phospho-D-gluconate + NAD+ <=> D-Ribulose 5-phosphate + CO2 + NADH + H+ (R10221, EC 1.1.1.343). Catalysed by 6-phosphogluconate dehydrogenase: gnd.
Step 4: D-Ribulose 5-phosphate <=> D-Xylulose 5-phosphate (R01529, EC 5.1.3.1). Catalysed by ribulose-phosphate 3-epimerase: rpe (H9Q19_05260).
Step 5: From the product of step 3: D-Ribulose 5-phosphate <=> D-Ribose 5-phosphate. D-Ribose 5-phosphate <=> D-Ribulose 5-phosphate (R01056, EC 5.3.1.6). Catalysed by ribose 5-phosphate isomerase A: rpiA (H9Q19_00330).
Step 6: D-Ribose 5-phosphate + D-Xylulose 5-phosphate <=> Sedoheptulose 7-phosphate + D-Glyceraldehyde 3-phosphate. Sedoheptulose 7-phosphate + D-Glyceraldehyde 3-phosphate <=> D-Ribose 5-phosphate + D-Xylulose 5-phosphate (R01641, EC 2.2.1.1). Catalysed by transketolase: H9Q19_01675.
Step 7: Sedoheptulose 7-phosphate + D-Glyceraldehyde 3-phosphate <=> D-Erythrose 4-phosphate + D-Fructose 6-phosphate (R08575, EC 2.2.1.2). Catalysed by transaldolase: tal (H9Q19_00650).
Step 8: D-Erythrose 4-phosphate + D-Xylulose 5-phosphate <=> D-Fructose 6-phosphate + D-Glyceraldehyde 3-phosphate. D-Fructose 6-phosphate + D-Glyceraldehyde 3-phosphate <=> D-Erythrose 4-phosphate + D-Xylulose 5-phosphate (R01067, EC 2.2.1.1). Catalysed by transketolase: H9Q19_01675.
Step 9: D-Fructose 6-phosphate <=> alpha-D-Glucose 6-phosphate. alpha-D-Glucose 6-phosphate <=> D-Fructose 6-phosphate (R13199, EC 5.3.1.9). Catalysed by glucose-6-phosphate isomerase: H9Q19_00940.
Step 10: alpha-D-Glucose 6-phosphate <=> beta-D-Glucose 6-phosphate (R02739, EC 5.3.1.9). Catalysed by glucose-6-phosphate isomerase: H9Q19_00940.

## Further reactions
- D-Fructose 6-phosphate => D-Fructose 1,6-bisphosphate. ATP + D-Fructose 6-phosphate <=> ADP + D-Fructose 1,6-bisphosphate (R00756, EC 2.7.1.11). Catalysed by 6-phosphofructokinase 1: H9Q19_00205.
- D-Fructose 1,6-bisphosphate <=> D-Glyceraldehyde 3-phosphate. D-Fructose 1,6-bisphosphate <=> Glycerone phosphate + D-Glyceraldehyde 3-phosphate (R01068, EC 4.1.2.13). Catalysed by fructose-bisphosphate aldolase, class I: H9Q19_04985.
- D-Fructose 6-phosphate <=> D-Fructose 1,6-bisphosphate. Diphosphate + D-Fructose 6-phosphate <=> Orthophosphate + D-Fructose 1,6-bisphosphate (R00764, EC 2.7.1.90). Catalysed by diphosphate-dependent phosphofructokinase: H9Q19_00215.
- alpha-D-Glucose 6-phosphate <=> beta-D-Fructose 6-phosphate (R02740, EC 5.3.1.9). Catalysed by glucose-6-phosphate isomerase: H9Q19_00940.

## Modules complete in this genome
- Pentose phosphate pathway (Pentose phosphate cycle) (M00004)
- Pentose phosphate pathway, oxidative phase, glucose-6P => ribulose-5P (M00006)
- Pentose phosphate pathway, non-oxidative phase, fructose-6P => ribose-5P (M00007)
